Biosynthesis of unsaturated fatty acids - Vigna umbellata (ricebean)
KEGG pathway vum01040
Organism: Vigna umbellata (ricebean) (Eukaryotes > Plants > Eudicots > Pea family)
Projected from a reference pathway through KEGG orthologs, so not all of it need apply to this organism.
Only part of this genome's gene assignments is listed here.
Class: Metabolism > Lipid metabolism

beta-Oxidation, peroxisome, VLCFA (module M00861, partly present):
Step 1: (6Z,9Z,12Z,15Z,18Z,21Z)-Tetracosahexaenoyl-CoA => (2E,6Z,9Z,12Z,15Z,18Z,21Z)-Tetracosaheptaenoyl-CoA. (6Z,9Z,12Z,15Z,18Z,21Z)-Tetracosahexaenoyl-CoA + Oxygen <=> (2E,6Z,9Z,12Z,15Z,18Z,21Z)-Tetracosaheptaenoyl-CoA + Hydrogen peroxide (R07934, EC 1.3.3.6). Catalysed by acyl-CoA oxidase: LOC124830598 (124830598), LOC124839743 (124839743), LOC124842080 (124842080), 124842081, LOC124842085 (124842085), LOC124847111 (124847111), LOC124847494 (124847494), ACX2 (124848548), LOC148190828 (148190828).
Step 2: (2E,6Z,9Z,12Z,15Z,18Z,21Z)-Tetracosaheptaenoyl-CoA => (3R,6Z,9Z,12Z,15Z,18Z,21Z)-3-Hydroxytetracosahexaenoyl-CoA. Reaction R07935.
Step 3: (3R,6Z,9Z,12Z,15Z,18Z,21Z)-3-Hydroxytetracosahexaenoyl-CoA => (6Z,9Z,12Z,15Z,18Z,21Z)-3-Oxotetracosahexaenoyl-CoA. Reaction R07936.
Step 4: (6Z,9Z,12Z,15Z,18Z,21Z)-3-Oxotetracosahexaenoyl-CoA => (4Z,7Z,10Z,13Z,16Z,19Z)-Docosahexaenoyl-CoA. (4Z,7Z,10Z,13Z,16Z,19Z)-Docosahexaenoyl-CoA + Acetyl-CoA <=> CoA + (6Z,9Z,12Z,15Z,18Z,21Z)-3-Oxotetracosahexaenoyl-CoA (R07937, EC 2.3.1.16). Catalysed by acetyl-CoA acyltransferase 1: 124821194, 124821205, 124838734.
Step 5: New starting compound: (6Z,9Z,12Z,15Z,18Z)-Tetracosapentaenoyl-CoA => (2E,6Z,9Z,12Z,15Z,18Z)-Tetracosahexaenoyl-CoA. (6Z,9Z,12Z,15Z,18Z)-Tetracosapentaenoyl-CoA + Oxygen <=> (2E,6Z,9Z,12Z,15Z,18Z)-Tetracosahexaenoyl-CoA + Hydrogen peroxide (R07950, EC 1.3.3.6). Catalysed by acyl-CoA oxidase: LOC124830598, LOC124839743, LOC124842080, 124842081, LOC124842085, LOC124847111, LOC124847494, ACX2, LOC148190828.
Step 6: (2E,6Z,9Z,12Z,15Z,18Z)-Tetracosahexaenoyl-CoA => (3R,6Z,9Z,12Z,15Z,18Z)-3-Hydroxytetracosapentaenoyl-CoA. Reaction R07951.
Step 7: (3R,6Z,9Z,12Z,15Z,18Z)-3-Hydroxytetracosapentaenoyl-CoA => (6Z,9Z,12Z,15Z,18Z)-3-Oxotetracosapentaenoyl-CoA. Reaction R07952.
Step 8: (6Z,9Z,12Z,15Z,18Z)-3-Oxotetracosapentaenoyl-CoA => (4Z,7Z,10Z,13Z,16Z)-Docosapentaenoyl-CoA. (4Z,7Z,10Z,13Z,16Z)-Docosapentaenoyl-CoA + Acetyl-CoA <=> CoA + (6Z,9Z,12Z,15Z,18Z)-3-Oxotetracosapentaenoyl-CoA (R07953, EC 2.3.1.16). Catalysed by acetyl-CoA acyltransferase 1: 124821194, 124821205, 124838734.

Further reactions:
  (4Z,7Z,10Z,13Z,16Z,19Z)-Docosahexaenoyl-CoA => (4Z,7Z,10Z,13Z,16Z,19Z)-Docosahexaenoic acid. (4Z,7Z,10Z,13Z,16Z,19Z)-Docosahexaenoyl-CoA + H2O <=> CoA + (4Z,7Z,10Z,13Z,16Z,19Z)-Docosahexaenoic acid (R08180, EC 3.1.2.2). Catalysed by acyl-coenzyme A thioesterase 1/2/4: 124826497, 124827302.
  Palmitoyl-CoA => Hexadecanoic acid. Palmitoyl-CoA + H2O <=> CoA + Hexadecanoic acid (R01274, EC 3.1.2.2). Catalysed by acyl-coenzyme A thioesterase 1/2/4: 124826497, 124827302.
  Octadecanoyl-[acyl-carrier protein] => Oleoyl-[acyl-carrier protein]. Octadecanoyl-[acyl-carrier protein] + 2 Reduced ferredoxin + Oxygen + 2 H+ <=> Oleoyl-[acyl-carrier protein] + 2 Oxidized ferredoxin + 2 H2O (R03370, EC 1.14.19.2). Catalysed by acyl-[acyl-carrier protein] desaturase: 124819451, 124821129, 124825482.
  3-Oxostearoyl-CoA + NADPH + H+ => NADP+ + 3-Hydroxyoctadecanoyl-CoA. 3-Oxostearoyl-CoA + NADPH + H+ <=> 3-Hydroxyoctadecanoyl-CoA + NADP+ (R07759, EC 1.1.1.330). Catalysed by 17beta-estradiol 17-dehydrogenase / very-long-chain 3-oxoacyl-CoA reductase: 124831480, 124847606, 124847628, 124847629.
  3-Hydroxyoctadecanoyl-CoA => (2E)-Octadecenoyl-CoA. 3-Hydroxyoctadecanoyl-CoA <=> (2E)-Octadecenoyl-CoA + H2O (R07760, EC 4.2.1.134). Catalysed by very-long-chain (3R)-3-hydroxyacyl-CoA dehydratase: 124839371, 124839373, 124842156, 124842199, 124844630.
  Oleoyl-CoA => (9Z)-Octadecenoic acid. Oleoyl-CoA + H2O <=> CoA + (9Z)-Octadecenoic acid (R08176, EC 3.1.2.2). Catalysed by acyl-coenzyme A thioesterase 1/2/4: 124826497, 124827302.
  Links Oleoyl-CoA and Linoleoyl-CoA. Oleoyl-CoA + 2 Ferrocytochrome b5 + Oxygen + 2 H+ <=> Linoleoyl-CoA + 2 Ferricytochrome b5 + 2 H2O (R11043, EC 1.14.19.6). Catalysed by omega-6 fatty acid desaturase / acyl-lipid omega-6 desaturase (Delta-12 desaturase): 124820456, 124827773, 124827774, 124830459.
  gamma-Linolenoyl-CoA => (6Z,9Z,12Z)-Octadecatrienoic acid. gamma-Linolenoyl-CoA + H2O <=> CoA + (6Z,9Z,12Z)-Octadecatrienoic acid (R08181, EC 3.1.2.2). Catalysed by acyl-coenzyme A thioesterase 1/2/4: 124826497, 124827302.
  Linoleoyl-CoA => Linoleate. Linoleoyl-CoA + H2O <=> CoA + Linoleate (R08177, EC 3.1.2.2). Catalysed by acyl-coenzyme A thioesterase 1/2/4: 124826497, 124827302.
  (9Z,12Z,15Z)-Octadecatrienoyl-CoA => (9Z,12Z,15Z)-Octadecatrienoic acid. (9Z,12Z,15Z)-Octadecatrienoyl-CoA + H2O <=> CoA + (9Z,12Z,15Z)-Octadecatrienoic acid (R08178, EC 3.1.2.2). Catalysed by acyl-coenzyme A thioesterase 1/2/4: 124826497, 124827302.
  Stearoyl-CoA => Octadecanoic acid. Stearoyl-CoA + H2O <=> CoA + Octadecanoic acid (R08174, EC 3.1.2.2). Catalysed by acyl-coenzyme A thioesterase 1/2/4: 124826497, 124827302.
  Eicosanoyl-CoA => Icosanoic acid. Eicosanoyl-CoA + H2O <=> CoA + Icosanoic acid (R08175, EC 3.1.2.2). Catalysed by acyl-coenzyme A thioesterase 1/2/4: 124826497, 124827302.
  (5Z,8Z,11Z,14Z,17Z)-Icosapentaenoyl-CoA => (5Z,8Z,11Z,14Z,17Z)-Icosapentaenoic acid. (5Z,8Z,11Z,14Z,17Z)-Icosapentaenoyl-CoA + H2O <=> CoA + (5Z,8Z,11Z,14Z,17Z)-Icosapentaenoic acid (R08179, EC 3.1.2.2). Catalysed by acyl-coenzyme A thioesterase 1/2/4: 124826497, 124827302.
  8,11,14-Eicosatrienoyl-CoA => Dihomo-gamma-linolenate. 8,11,14-Eicosatrienoyl-CoA + H2O <=> CoA + Dihomo-gamma-linolenate (R08182, EC 3.1.2.2). Catalysed by acyl-coenzyme A thioesterase 1/2/4: 124826497, 124827302.
  Arachidonyl-CoA => Arachidonate. Arachidonyl-CoA + H2O <=> CoA + Arachidonate (R08183, EC 3.1.2.2). Catalysed by acyl-coenzyme A thioesterase 1/2/4: 124826497, 124827302.
